Lipopolysaccharide biosynthesis - Massilia sp. WG5
KEGG pathway masw00540
Organism: Massilia sp. WG5 (Prokaryotes > Bacteria > Betaproteobacteria > Massilia)
Projected from a reference pathway through KEGG orthologs, so not all of it need apply to this organism.
Class: Metabolism > Glycan biosynthesis and metabolism

KDO2-lipid A biosynthesis, Raetz pathway, LpxL-LpxM type (module M00060, partly present)
1. UDP-N-acetyl-alpha-D-glucosamine => UDP-3-O-(3-hydroxytetradecanoyl)-N-acetylglucosamine. (3R)-3-Hydroxytetradecanoyl-[acyl-carrier protein] + UDP-N-acetyl-alpha-D-glucosamine <=> Acyl-carrier protein + UDP-3-O-(3-hydroxytetradecanoyl)-N-acetylglucosamine (R04567, EC 2.3.1.129). Catalysed by UDP-N-acetylglucosamine acyltransferase: AM586_17020.
2. UDP-3-O-(3-hydroxytetradecanoyl)-N-acetylglucosamine => UDP-3-O-(3-hydroxytetradecanoyl)-D-glucosamine. UDP-3-O-(3-hydroxytetradecanoyl)-N-acetylglucosamine + H2O <=> UDP-3-O-(3-hydroxytetradecanoyl)-D-glucosamine + Acetate (R04587, EC 3.5.1.108). Catalysed by UDP-3-O-[3-hydroxymyristoyl] N-acetylglucosamine deacetylase: AM586_05820.
3. UDP-3-O-(3-hydroxytetradecanoyl)-D-glucosamine => UDP-2,3-bis(3-hydroxytetradecanoyl)glucosamine. UDP-3-O-(3-hydroxytetradecanoyl)-D-glucosamine + (3R)-3-Hydroxytetradecanoyl-[acyl-carrier protein] <=> UDP-2,3-bis(3-hydroxytetradecanoyl)glucosamine + Acyl-carrier protein (R04550, EC 2.3.1.191). Catalysed by UDP-3-O-[3-hydroxymyristoyl] glucosamine N-acyltransferase: AM586_14480, AM586_17030.
4. UDP-2,3-bis(3-hydroxytetradecanoyl)glucosamine => Lipid X. UDP-2,3-bis(3-hydroxytetradecanoyl)glucosamine + H2O <=> UMP + Lipid X (R04549, EC 3.6.1.54). Catalysed by UDP-2,3-diacylglucosamine hydrolase: AM586_11105.
5. UDP-2,3-bis(3-hydroxytetradecanoyl)glucosamine + Lipid X => Lipid A disaccharide. UDP-2,3-bis(3-hydroxytetradecanoyl)glucosamine + Lipid X <=> UDP + Lipid A disaccharide (R04606, EC 2.4.1.182). Catalysed by lipid-A-disaccharide synthase: AM586_17015.
6. Lipid A disaccharide => 2,3,2'3'-Tetrakis(3-hydroxytetradecanoyl)-D-glucosaminyl-1,6-beta-D-glucosamine 1,4'-bisphosphate. ATP + Lipid A disaccharide <=> ADP + 2,3,2'3'-Tetrakis(3-hydroxytetradecanoyl)-D-glucosaminyl-1,6-beta-D-glucosamine 1,4'-bisphosphate (R04657, EC 2.7.1.130). Catalysed by tetraacyldisaccharide 4'-kinase: AM586_08495.
7. 2,3,2'3'-Tetrakis(3-hydroxytetradecanoyl)-D-glucosaminyl-1,6-beta-D-glucosamine 1,4'-bisphosphate => 3-Deoxy-D-manno-octulosonyl-lipid IV(A). 2,3,2'3'-Tetrakis(3-hydroxytetradecanoyl)-D-glucosaminyl-1,6-beta-D-glucosamine 1,4'-bisphosphate + CMP-3-deoxy-D-manno-octulosonate <=> 3-Deoxy-D-manno-octulosonyl-lipid IV(A) + CMP (R04658, EC 2.4.99.12). Catalysed by 3-deoxy-D-manno-octulosonic-acid transferase: AM586_24240.
8. 3-Deoxy-D-manno-octulosonyl-lipid IV(A) => KDO2-lipid IVA. 3-Deoxy-D-manno-octulosonyl-lipid IV(A) + CMP-3-deoxy-D-manno-octulosonate <=> KDO2-lipid IVA + CMP (R05074, EC 2.4.99.13). Catalysed by 3-deoxy-D-manno-octulosonic-acid transferase: AM586_24240.
9. KDO2-lipid IVA => Lauroyl-KDO2-lipid IV(A). Dodecanoyl-[acyl-carrier protein] + KDO2-lipid IVA <=> Lauroyl-KDO2-lipid IV(A) + Acyl-carrier protein (R05146, EC 2.3.1.241). Catalysed by Kdo2-lipid IVA lauroyltransferase/acyltransferase: AM586_02180, AM586_02185.
10. Lauroyl-KDO2-lipid IV(A) => KDO2-lipid A. Reaction R05075. No gene is listed for this step.

Further reactions
  Lipid IVB => Deacyl-lipid IVB. Lipid IVB + H2O <=> Deacyl-lipid IVB + (R)-3-Hydroxymyristic acid (R12198, EC 3.1.1.-). Catalysed by lipid A 3-O-deacylase: AM586_26495.
  2,3,2'3'-Tetrakis(3-hydroxytetradecanoyl)-D-glucosaminyl-1,6-beta-D-glucosamine 1,4'-bisphosphate => Deacyl-lipid IVA. 2,3,2'3'-Tetrakis(3-hydroxytetradecanoyl)-D-glucosaminyl-1,6-beta-D-glucosamine 1,4'-bisphosphate + H2O <=> Deacyl-lipid IVA + (R)-3-Hydroxymyristic acid (R12199, EC 3.1.1.-). Catalysed by lipid A 3-O-deacylase: AM586_26495.
  KDO2-lipid A => (S)-2-Hydroxymyristate-modified lipid A. KDO2-lipid A + 2-Oxoglutarate + Oxygen <=> (S)-2-Hydroxymyristate-modified lipid A + Succinate + CO2 (R12210, EC 1.14.11.-). Catalysed by beta-hydroxylase: AM586_14680.
  D-Arabinose 5-phosphate => 3-Deoxy-D-manno-octulosonate 8-phosphate. 3-Deoxy-D-manno-octulosonate 8-phosphate + Orthophosphate <=> Phosphoenolpyruvate + D-Arabinose 5-phosphate + H2O (R03254, EC 2.5.1.55). Catalysed by 2-dehydro-3-deoxyphosphooctonate aldolase (KDO 8-P synthase): AM586_21520.
  3-Deoxy-D-manno-octulosonate 8-phosphate => 3-Deoxy-D-manno-octulosonate. 3-Deoxy-D-manno-octulosonate 8-phosphate + H2O <=> 3-Deoxy-D-manno-octulosonate + Orthophosphate (R03350, EC 3.1.3.45). Catalysed by 3-deoxy-D-manno-octulosonate 8-phosphate phosphatase (KDO 8-P phosphatase): AM586_03520.
  3-Deoxy-D-manno-octulosonate => CMP-3-deoxy-D-manno-octulosonate. CTP + 3-Deoxy-D-manno-octulosonate <=> Diphosphate + CMP-3-deoxy-D-manno-octulosonate (R03351, EC 2.7.7.38). Catalysed by 3-deoxy-manno-octulosonate cytidylyltransferase (CMP-KDO synthetase): AM586_08500.
  Sedoheptulose 7-phosphate <=> D-glycero-beta-D-manno-Heptose 7-phosphate (R05645, EC 5.3.1.28). Catalysed by D-sedoheptulose 7-phosphate isomerase: AM586_17265, AM586_00845.
  D-glycero-beta-D-manno-Heptose 7-phosphate => D-glycero-beta-D-manno-Heptose 1,7-bisphosphate. ATP + D-glycero-beta-D-manno-Heptose 7-phosphate <=> ADP + D-glycero-beta-D-manno-Heptose 1,7-bisphosphate (R05646, EC 2.7.1.167). Catalysed by D-glycero-beta-D-manno-heptose-7-phosphate kinase: AM586_08325.
  D-glycero-beta-D-manno-Heptose 1,7-bisphosphate => D-glycero-beta-D-manno-Heptose 1-phosphate. D-glycero-beta-D-manno-Heptose 1,7-bisphosphate + H2O <=> D-glycero-beta-D-manno-Heptose 1-phosphate + Orthophosphate (R05647, EC 3.1.3.82). Catalysed by D-glycero-D-manno-heptose 1,7-bisphosphate phosphatase: AM586_24220, AM586_20885.
  D-glycero-beta-D-manno-Heptose 1-phosphate => ADP-D-glycero-beta-D-manno-heptose. ATP + D-glycero-beta-D-manno-Heptose 1-phosphate <=> Diphosphate + ADP-D-glycero-beta-D-manno-heptose (R05644, EC 2.7.7.70). Catalysed by D-glycero-beta-D-manno-heptose 1-phosphate adenylyltransferase: AM586_05455.
  Sedoheptulose 7-phosphate <=> D-glycero-alpha-D-manno-Heptose 7-phosphate (R09769, EC 5.3.1.28). Catalysed by D-sedoheptulose 7-phosphate isomerase: AM586_17265, AM586_00845.
  D-glycero-alpha-D-manno-Heptose 1,7-bisphosphate => D-glycero-alpha-D-manno-Heptose 1-phosphate. D-glycero-alpha-D-manno-Heptose 1,7-bisphosphate + H2O <=> D-glycero-alpha-D-manno-Heptose 1-phosphate + Orthophosphate (R09771, EC 3.1.3.83). Catalysed by D-glycero-D-manno-heptose 1,7-bisphosphate phosphatase: AM586_24220, AM586_20885.
  Octadecanoyl-[acyl-carrier protein] + H. pylori KDO2-lipid IVA <=> Stearoyl-KDO2-lipid IVA + Acyl-carrier protein (R12193, EC 2.3.1.-). Catalysed by Kdo2-lipid IVA lauroyltransferase/acyltransferase: AM586_02180, AM586_02185.
  D-Arabinose 5-phosphate <=> D-Ribulose 5-phosphate (R01530, EC 5.3.1.13). Catalysed by arabinose-5-phosphate isomerase: AM586_03515.
  3-Deoxy-D-manno-octulosonyl-lipid IV(A) + CMP-3-deoxy-D-manno-octulosonate <=> Di[3-deoxy-D-manno-octulosonyl]-lipid IV(A) + CMP (R06285, EC 2.4.99.13). Catalysed by 3-deoxy-D-manno-octulosonic-acid transferase: AM586_24240.

Other genes on the map
  AM586_24245: ADP-heptose--LPS heptosyltransferase [K02841; EC 2.4.99.23]
  AM586_23690: ADP-heptose--LPS heptosyltransferase [K02843; EC 2.4.99.24]
  AM586_23700: hypothetical protein [K02847; EC 2.4.99.26]
